# Phagosome - Cordyceps militaris
KEGG pathway cmt04145
Organism: Cordyceps militaris (Eukaryotes > Fungi > Ascomycetes > Sordariomycetes)
The steps and any description are KEGG's general ones. This genome's genes are matched to them by orthology.
Class: Cellular Processes > Transport and catabolism

[Interactions and regulation (reference wiring, genes placed by orthology)]
* CCM_04114 [RAB5B]/CCM_07528 [RAB5C] binds CCM_03362 [PIK3C3].
* The complex of CCM_04203 [DYNC1H]/CCM_06370 [DYNC1I]/CCM_05207 [DYNC1LI] + CCM_07750 [RAB7A] binds the complex of CCM_05189 [TUBA]/CCM_02285 [TUBA] + CCM_04055 [TUBB]/CCM_07292 [TUBB].
* CCM_05189 [TUBA]/CCM_02285 [TUBA] binds CCM_04055 [TUBB]/CCM_07292 [TUBB].

[Genes]
* CCM_07819: protein transport protein sec22 [K08517]
* CCM_04114: Rab5-like protein ypt5 [K07888, K07889]
* CCM_07528: Rab5-like protein ypt51 [K07889]
* CCM_03362: phosphoinositide 3-kinase, putative [K00914; EC 2.7.1.137]
* CCM_05070: vacuolar sorting-associated protein (Vps27), putative [K12182]
* CCM_03228: vacuolar ATP synthase catalytic subunit A [K02145; EC 7.1.2.2]
* CCM_05187: vacuolar ATP synthase subunit B [K02147]
* CCM_06641: vacuolar ATP synthase subunit C [K02148]
* CCM_00383: vacuolar ATP synthase subunit D [K02149]
* CCM_03295: ATP synthase subunit E, putative [K02150]
* CCM_04179: vacuolar ATP synthase subunit F [K02151]
* CCM_06692: vacuolar ATP synthase subunit G, putative [K02152]
* CCM_04783: vacuolar ATP synthase 98 kDa subunit [K02154]
* CCM_08524: vacuolar ATP synthase subunit d [K02146]
* CCM_06827: vacuolar ATP synthase subunit H [K02144]
* CCM_00529: vacuolar ATP synthase 16 kDa proteolipid subunit [K02155]
* CCM_07495: Proteolipid subunit of the vacuolar H(+)-ATPase [K02155]
* CCM_03357: vacuolar ATP synthase 16 kDa proteolipid subunit 2 [K02155]
* CCM_04737: vacuolar ATP synthase 20 kDa proteolipid subunit [K03661]
* CCM_07750: Ras-related protein Rab7 [K07897; EC 3.6.5.2]
* CCM_04203: dynein heavy chain, cytosolic (DYHC) [K10413]
* CCM_06370: cytoplasmic dynein 1 intermediate chain 2 [K10415]
* CCM_05207: dynein light intermediate chain [K10416]
* CCM_05189: tubulin alpha chain [K07374]
* CCM_02285: tubulin alpha-2 CHAIN [K07374]
* CCM_04055: tubulin beta chain [K07375]
* CCM_07292: beta tubulin [K07375]
* CCM_07600: 1-phosphatidylinositol-3-phosphate 5-kinase (Fab1) [K00921; EC 2.7.1.150]
* CCM_02752: vacuolar sorting receptor (Mrl1), putative [K10089]
* CCM_09589: protein transport protein SEC61 alpha subunit [K10956]
* CCM_00994: Preprotein translocase Sec, Sec61-beta subunit, eukarya [K09481]
* CCM_07028: protein translocase, putative [K07342]
* CCM_06292: calnexin precursor [K08054]
* CCM_01357: NADPH oxidase isoform 2 [K21421; EC 1.-.-.-]
